Amino acids and related molecules in Xanthomonas sacchari R1
Subsystem of EMBL GEMs Xanthomonas sacchari R1, a genome-scale metabolic model of Xanthomonas sacchari R1. It holds 7 reactions and 4 genes.
The model file names no subsystems; reactions are grouped by the subsystem or pathway that their identifiers have in BiGG, VMH, KEGG or MetaCyc, so a group may be only a fragment of its pathway.

reaction | equation | compartment | EC | gene rule | PMID
ARGN_1: Arginase | L-Arginine + H2O -> Urea + L Ornithine | cytosol | 3.5.3.1 | WP_043095323.1 | -
OCBT_1: Ornithine carbamoyltransferase | Carbamoyl phosphate + L Ornithine <-> L-Citrulline + H+ + Phosphate | cytosol | 2.1.3.3 | WP_017912498.1 | -
ORNTAC_1: Ornithine transacetylase | N2-Acetyl-L-ornithine + L-Glutamate <-> N-Acetyl-L-glutamate + L Ornithine | cytosol | 2.3.1.35 | - | -
DHAD3: Dihydroxy acid dehydratase  2 3 dihydroxy 3 methylpentanoate | (R)-2,3-Dihydroxy-3-methylpentanoate -> H2O + R 2 Oxo 3 methylpentanoate | cytosol | - | - | -
ILEDHr: Isoleucine dehydrogenase | H2O + L-Isoleucine + NAD+ <-> H+ + NADH + Ammonium + R 2 Oxo 3 methylpentanoate | cytosol | 1.4.1.20, 1.4.1.9 | RAB71_RS06700 [WP_010342303_1] | -
HSTPTr: Histidinol phosphate transaminase | L-Glutamate + 3-(Imidazol-4-yl)-2-oxopropyl phosphate -> 2-Oxoglutarate + H+ + L-Histidinol phosphate | cytosol | 2.6.1.9 | WP_043092148.1 | -
MMSDHir: Methylmalonate semialdehyde dehydrogenase  acylating | CoA + NAD+ + S Methylmalonate semialdehyde -> CO2 + NADH + Propanoyl-CoA | cytosol | - | - | -

Genes: WP_043095323.1, WP_043092148.1, RAB71_RS06700, WP_017912498.1